MapMan bin: Protein biosynthesis > ribosome biogenesis > small ribosomal subunit (SSU) > SSU proteome > component RPS27a
Species: Schrenkiella parvula
Database: MapMan bin assignment (PLAZA 5.0)
Identifier: 17.1.3.1.29
Parent bin: Protein biosynthesis > ribosome biogenesis > small ribosomal subunit (SSU) > SSU proteome

Genes assigned to this bin (3):
- Sp1g20850
- Sp4g29090
- Sp5g01140
